Organism: Secale cereale
Source: MapMan bin assignment (PLAZA 5.0)

Genes assigned to this bin (6):
GWHGASIY038486, GWHGASIY020807, GWHGASIY009819, GWHGASIY032404, GWHGASIY025036, GWHGASIY002152

MapMan bin: RNA biosynthesis > transcriptional regulation > transcription factor (LIM)
Identifier: 15.5.39
Parent bin: RNA biosynthesis > transcriptional regulation
